Organism: Homo sapiens

Predicted complexes listed under this subunit:
1. [this subunit], SCRT2 [hu.MAP3]

Subunit: S100A13